Organism: Daphnia pulex. Proteins placed by automatic annotation (unreviewed entries).

Member: ribonucleoside-diphosphate reductase (EC 1.17.4.1). Genes: DAPPUDRAFT_302612 (E9GDU6)
  a 2'-deoxyribonucleoside 5'-diphosphate + [thioredoxin]-disulfide + H2O = a ribonucleoside 5'-diphosphate + [thioredoxin]-dithiol [RHEA:23252]

Pathway: DNA replication (genetic information processing) in Daphnia pulex.
